# RNA biosynthesis > RNA polymerase II-dependent transcription > transcription elongation > PAF1C transcription initiation and elongation complex > component ELF7/PAF1

Organism: Brachypodium distachyon
Source: MapMan bin assignment (PLAZA 5.0)

Genes assigned to this bin (1):
- LOC100838919 (protein PAF1 homolog)

Identifier: 15.3.5.1.1
Parent bin: RNA biosynthesis > RNA polymerase II-dependent transcription > transcription elongation > PAF1C transcription initiation and elongation complex
